Organism: Xylophilus rhododendri. Proteins placed by automatic annotation (unreviewed entries).

Sub-pathway: AMP from ADP
Step 1 of 1: adenylate kinase (EC 2.7.4.3). Genes: adk (GT347_04275, A0A857J074)
  AMP + ATP = 2 ADP [RHEA:12973]

Pathway: AMP biosynthesis via salvage pathway (purine metabolism) in Xylophilus rhododendri.
